Glycerol degradation via glycerol kinase pathway in Gemmobacter caeni

Class: Polyol metabolism. Proteins placed by automatic annotation (unreviewed entries).

Sub-pathway: sn-glycerol 3-phosphate from glycerol
Step 1 of 1: glycerol kinase (EC 2.7.1.30). Genes: glpK (C8N34_107158, A0A2T6B0C4)
  glycerol + ATP = sn-glycerol 3-phosphate + ADP + H(+) [RHEA:21644]
